glycine degradation

Organism: Arabidopsis halleri
Source: AhalleriCyc enzyme list, placed on PMN pathways by enzyme name (computationally predicted pathway/genome database)

Steps:
1. glycine + a tetrahydrofolate + NAD+ => a 5,10-methylenetetrahydrofolate + ammonium + CO2 + NADH (EC 1.4.1.27; GCVMULTI-RXN)
   enzyme: gcv system, encoded by Ah4G21510
2. glycine + a 5,10-methylenetetrahydrofolate + H2O <=> L-serine + a tetrahydrofolate (EC 2.1.2.1; GLYOHMETRANS-RXN)
   enzyme: 5,10-methylenetetrahydrofolate:glycine hydroxymethyltransferase, encoded by Ah6G29130, Ah6G29170, Ah7G07060, Ah7G00010, Ah7G00340, Ah1G25710, Ah7G31360, Ah7G31420, Ah1G41800, Ah2G11030
3. L-serine => pyruvate + ammonium (EC 4.3.1.17; 4.3.1.17-RXN)
   enzyme: L-serine deaminase, encoded by Ah6G37290

Genes (12): Ah4G21510, Ah6G29130, Ah6G29170, Ah7G07060, Ah7G00010, Ah7G00340, Ah1G25710, Ah7G31360, Ah7G31420, Ah1G41800, Ah2G11030, Ah6G37290

Identifier: PWY0-1608
Pathway class: Glycine Degradation
Evidence in the reference record: experimental
